MapMan bin: Lipid metabolism > sphingolipid biosynthesis > glycosylinositol phosphorylceramide (GIPC) biosynthesis > GIPC mannosyltransferase (GMT1)
Species: Triticum turgidum
Database: MapMan bin assignment (PLAZA 5.0)
Identifier: 5.4.14.3
Parent bin: Lipid metabolism > sphingolipid biosynthesis > glycosylinositol phosphorylceramide (GIPC) biosynthesis

Genes assigned to this bin (2):
- TRITD7Av1G223550
- TRITD7Bv1G174530
